A KEGG organism pathway
Organism: Imperialibacter sp. tig00000051 (Prokaryotes > Bacteria > Bacteroidota > Imperialibacter)
Derived from the reference map by orthology, which does not show that the pathway is active here.
Only part of this genome's gene assignments is listed here.

[Reaction sequence 1 (genes listed for only part of it)]
(1) Pyruvate => (R)-2-Methylmalate. Reaction R07399.
(2) (R)-2-Methylmalate <=> 2-Methylmaleate. (R)-2-Methylmalate <=> 2-Methylmaleate + H2O (R03896, EC 4.2.1.35). Catalysed by 3-isopropylmalate/(R)-2-methylmalate dehydratase large subunit: leuC (ACMVP2_21060); 3-isopropylmalate/(R)-2-methylmalate dehydratase small subunit: leuD (ACMVP2_21065).
(3) 2-Methylmaleate <=> D-erythro-3-Methylmalate. 2-Methylmaleate + H2O <=> D-erythro-3-Methylmalate (R03898, EC 4.2.1.35). Catalysed by 3-isopropylmalate/(R)-2-methylmalate dehydratase large subunit: leuC; 3-isopropylmalate/(R)-2-methylmalate dehydratase small subunit: leuD.
(4) D-erythro-3-Methylmalate <=> 2-Oxobutanoate. 2-Oxobutanoate + CO2 + NADH + H+ <=> D-erythro-3-Methylmalate + NAD+ (R00994, EC 1.1.1.85). Catalysed by 3-isopropylmalate dehydrogenase: leuB (ACMVP2_21075).

[Further reactions]
Pyruvate => (S)-2-Acetolactate. (S)-2-Acetolactate + CO2 <=> 2 Pyruvate (R00226, EC 2.2.1.6). Catalysed by acetolactate synthase I/III small subunit: ilvN (ACMVP2_01955).
Itaconate <=> Itaconyl-CoA. ATP + Itaconate + CoA <=> ADP + Orthophosphate + Itaconyl-CoA (R02404, EC 6.2.1.5). Catalysed by succinyl-CoA synthetase alpha subunit: sucD (ACMVP2_14030); succinyl-CoA synthetase beta subunit: sucC (ACMVP2_21730).

This pathway is C5-Branched dibasic acid metabolism - Imperialibacter sp. tig00000051.
KEGG pathway imp00660
Class: Metabolism > Carbohydrate metabolism

[Modules complete in this genome]
Isoleucine biosynthesis, pyruvate => 2-oxobutanoate (M00535)
